Arginine biosynthesis in Caldimicrobium thiodismutans TF1

Genome GCF_001548275.1 (Thermodesulfobacteriota); 10 of 12 orthologous groups present.

- ArgA, N-acetylglutamate synthase (COG1246; EC 2.3.1.1): THC_RS01575 (WP_068512373.1, 153 aa)
- ArgJ, Glutamate N-acetyltransferase (ornithine transacetylase) (COG1364; EC 2.3.1.1;EC 2.3.1.35): THC_RS06105 (WP_068514814.1, 382 aa)
- ArgB, N-acetylglutamate kinase (COG0548; EC 2.7.2.8): THC_RS03165 (WP_068513219.1, 302 aa)
- ArgC, N-acetyl-gamma-glutamylphosphate reductase (COG0002; EC 1.2.1.38): THC_RS08730 (WP_068516278.1, 344 aa)
- ArgD, Acetylornithine aminotransferase (COG4992; EC 2.6.1.11;EC 2.6.1.17): THC_RS07290 (WP_068515452.1, 395 aa)
- CarA, Carbamoylphosphate synthase small subunit (COG0505; EC 6.3.5.5): THC_RS06085 (WP_082706337.1, 380 aa)
- CarB, Carbamoylphosphate synthase large subunit (COG0458; EC 6.3.5.5): THC_RS08975 (WP_068516414.1, 1085 aa)
- ArgF, Ornithine carbamoyltransferase (COG0078; EC 2.1.3.3): THC_RS09110 (WP_068516489.1, 303 aa)
- ArgG, Argininosuccinate synthase (COG0137; EC 6.3.4.5): THC_RS06050 (WP_068514787.1, 396 aa)
- ArgH, Argininosuccinate lyase (COG0165; EC 4.3.2.1): THC_RS04310 (WP_068513838.1, 462 aa)
Not found in this genome: ArgD (COG0160), ArgE (COG0624)
